Hexose metabolism in Spirosoma oryzae

Class: Carbohydrate metabolism. Proteins placed by automatic annotation (unreviewed entries).

Member: aldose 1-epimerase (EC 5.1.3.3). Genes: CLV58_10980 (A0A2T0SYB7)
  alpha-D-glucose = beta-D-glucose [RHEA:10264]
